Arginine biosynthesis in Solidesulfovibrio magneticus RS-1

Genome GCF_000010665.1 (Thermodesulfobacteriota); 12 of 12 orthologous groups present.

- ArgA, N-acetylglutamate synthase (COG1246; EC 2.3.1.1): DMR_RS10030 (WP_015860792.1, 155 aa), DMR_RS21770 (WP_015863212.1, 180 aa)
  L-glutamate + acetyl-CoA = N-acetyl-L-glutamate + CoA + H(+)
- ArgJ, Glutamate N-acetyltransferase (ornithine transacetylase) (COG1364; EC 2.3.1.1;EC 2.3.1.35): DMR_RS18495 (WP_015862567.1, 400 aa)
  L-glutamate + acetyl-CoA = N-acetyl-L-glutamate + CoA + H(+); N(2)-acetyl-L-ornithine + L-glutamate = N-acetyl-L-glutamate + L-ornithine
- ArgB, N-acetylglutamate kinase (COG0548; EC 2.7.2.8): DMR_RS18000 (WP_015862470.1, 297 aa)
  N-acetyl-L-glutamate + ATP = N-acetyl-L-glutamyl 5-phosphate + ADP
- ArgC, N-acetyl-gamma-glutamylphosphate reductase (COG0002; EC 1.2.1.38): DMR_RS02405 (WP_012750088.1, 350 aa)
  N-acetyl-L-glutamate 5-semialdehyde + phosphate + NADP(+) = N-acetyl-L-glutamyl 5-phosphate + NADPH + H(+)
- ArgD, Acetylornithine aminotransferase (COG0160; EC 2.6.1.11): DMR_RS10785 (WP_015860937.1, 441 aa)
  N(2)-acetyl-L-ornithine + 2-oxoglutarate = N-acetyl-L-glutamate 5-semialdehyde + L-glutamate
- ArgD, Acetylornithine aminotransferase (COG4992; EC 2.6.1.11;EC 2.6.1.17): DMR_RS21555 (WP_015863168.1, 397 aa)
  N(2)-acetyl-L-ornithine + 2-oxoglutarate = N-acetyl-L-glutamate 5-semialdehyde + L-glutamate; N-succinyl-(2S,6S)-2,6-diaminopimelate + 2-oxoglutarate = (S)-2-succinylamino-6-oxoheptanedioate + L-glutamate
- ArgE, Acetylornithine deacetylase (COG0624; EC 3.5.1.16): DMR_RS12450 (WP_015861271.1, 407 aa)
  N(2)-acetyl-L-ornithine + H2O = L-ornithine + acetate
- CarA, Carbamoylphosphate synthase small subunit (COG0505; EC 6.3.5.5): DMR_RS09605 (WP_015860714.1, 375 aa)
  hydrogencarbonate + L-glutamine + 2 ATP + H2O = carbamoyl phosphate + L-glutamate + 2 ADP + phosphate + 2 H(+)
- CarB, Carbamoylphosphate synthase large subunit (COG0458; EC 6.3.5.5): DMR_RS10545 (WP_015860890.1, 1078 aa)
  hydrogencarbonate + L-glutamine + 2 ATP + H2O = carbamoyl phosphate + L-glutamate + 2 ADP + phosphate + 2 H(+)
- ArgF, Ornithine carbamoyltransferase (COG0078; EC 2.1.3.3): DMR_RS12700 (WP_015861319.1, 302 aa)
  carbamoyl phosphate + L-ornithine = L-citrulline + phosphate + H(+)
- ArgG, Argininosuccinate synthase (COG0137; EC 6.3.4.5): DMR_RS12695 (WP_015861318.1, 397 aa)
  L-citrulline + L-aspartate + ATP = 2-(N(omega)-L-arginino)succinate + AMP + diphosphate + H(+)
- ArgH, Argininosuccinate lyase (COG0165; EC 4.3.2.1): DMR_RS12690 (WP_015861317.1, 460 aa)
  2-(N(omega)-L-arginino)succinate = fumarate + L-arginine
